One subsystem of Path2Models BMID000000141736, a genome-scale metabolic model of Sclerotinia sclerotiorum (strain ATCC 18683 / 1980 / Ss-1): 7 reactions and 8 genes.
The model assigns no subsystems; reactions are grouped by the KEGG pathway of their KEGG reaction, so a group may be only a fragment of its pathway. Arrows are two-way because the pipeline did not curate directions.

1. Glutathione: 15-HPETE oxidoreductase, EC 1.11.1.9
   15(S)-HPETE(1-) + 2 glutathione <-> glutathione disulfide(2-) + H2O + 15(S)-HETE(1-)  (intracellular)
   Genes: SS1G_00741

2. Glutathione: 5-HPETE oxidoreductase, EC 1.11.1.9
   2 glutathione + 5(S)-HPTE <-> glutathione disulfide(2-) + H2O + 5-hydroxy-6E,8Z,11Z,14Z-icosatetraenoate  (intracellular)
   Genes: SS1G_00741

3. reduced acceptor:prostaglandin G2 oxidoreductase, EC 1.14.99.1
   H2O + prostaglandin H2(1-) + an oxidized electron acceptor <-> AH2 + PGG2  (intracellular)
   Genes: SS1G_10705

4. Arachidonate:oxygen oxidoreductase, EC 1.14.99.1, 5.3.99.2
   arachidonate + 2 dioxygen <-> PGG2  (intracellular)
   Genes: SS1G_10705

5. Phosphatidylcholine 2-acylhydrolase, EC 3.1.1.4
   arachidonate + 1-acylglycerophosphocholine <-> a 1,2-diacyl-sn-glycero-3-phosphocholine + H2O  (intracellular)
   Genes: SS1G_04723 or SS1G_13344

6. (7E,9E,11Z,14Z)-(5S,6S)-5,6-Epoxyicosa-7,9,11,14-tetraenoate hydrolase, EC 3.3.2.6
   H2O + leukotriene A4(1-) <-> leukotriene B4(1-)  (intracellular)
   Genes: SS1G_05513

7. (5-Glutamyl)-peptide:amino-acid 5-glutamyltransferase, EC 2.3.2.2
   H(+) + an L-amino acid + leukotriene C4 <-> 5-L-glutamyl amino acid + leukotriene D4  (intracellular)
   Genes: SS1G_05330 or SS1G_10940 or SS1G_14127

Subsystem: Arachidonic acid metabolism